# Peptidoglycan biosynthesis - Leucobacter insecticola
KEGG pathway lins00550
Organism: Leucobacter insecticola (Prokaryotes > Bacteria > Actinomycetota > Leucobacter)
The steps and any description are KEGG's general ones. This genome's genes are matched to them by orthology.
Class: Metabolism > Glycan biosynthesis and metabolism

Peptidoglycan is a macromolecule made of long aminosugar strands cross-linked by short peptides. It forms the cell wall in bacteria surrounding the cytoplasmic membrane. The glycan strands are typically comprised of repeating N-acetylglucosamine (GlcNAc) and N-acetylmuramic acid (MurNAc) disaccharides. Each MurNAc is linked to a peptide of three to five amino acid residues. Disaccharide subunits are first assembled on the cytoplasmic side of the bacterial membrane on a polyisoprenoid anchor (lipid I and II). Polymerization of disaccharide subunits by transglycosylases and cross-linking of glycan strands by transpeptidases occur on the other side of the membrane. Bacterial cell wall biosynthesis inhibitors form a major class of antibiotics.

[Reactions]
UDP-N-acetyl-alpha-D-glucosamine => UDP-N-acetyl-3-(1-carboxyvinyl)-D-glucosamine. Phosphoenolpyruvate + UDP-N-acetyl-alpha-D-glucosamine <=> UDP-N-acetyl-3-(1-carboxyvinyl)-D-glucosamine + Orthophosphate (R00660, EC 2.5.1.7). Catalysed by UDP-N-acetylglucosamine 1-carboxyvinyltransferase: murA (G7067_10295).
UDP-N-acetyl-3-(1-carboxyvinyl)-D-glucosamine => UDP-N-acetylmuramate. UDP-N-acetylmuramate + NAD+ <=> UDP-N-acetyl-3-(1-carboxyvinyl)-D-glucosamine + NADH + H+ (R03191, EC 1.3.1.98). Catalysed by UDP-N-acetylmuramate dehydrogenase: G7067_04215.
UDP-N-acetylmuramate => UDP-N-acetylmuramoyl-L-alanine. ATP + UDP-N-acetylmuramate + L-Alanine <=> ADP + Orthophosphate + UDP-N-acetylmuramoyl-L-alanine (R03193, EC 6.3.2.8). Catalysed by UDP-N-acetylmuramate--alanine ligase: murC (G7067_08080).
UDP-N-acetylmuramoyl-L-alanyl-gamma-D-glutamyl-L-lysine + D-Alanyl-D-alanine => UDPMurNAc(oyl-L-Ala-D-gamma-Glu-L-Lys-D-Ala-D-Ala). ATP + UDP-N-acetylmuramoyl-L-alanyl-gamma-D-glutamyl-L-lysine + D-Alanyl-D-alanine <=> ADP + Orthophosphate + UDPMurNAc(oyl-L-Ala-D-gamma-Glu-L-Lys-D-Ala-D-Ala) (R04573, EC 6.3.2.10). Catalysed by UDP-N-acetylmuramoyl-tripeptide--D-alanyl-D-alanine ligase: G7067_08055.
UDPMurNAc(oyl-L-Ala-D-gamma-Glu-L-Lys-D-Ala-D-Ala) + di-trans,poly-cis-Undecaprenyl phosphate => MurAc(oyl-L-Ala-D-gamma-Glu-L-Lys-D-Ala-D-Ala)-diphospho-undecaprenol. UDPMurNAc(oyl-L-Ala-D-gamma-Glu-L-Lys-D-Ala-D-Ala) + di-trans,poly-cis-Undecaprenyl phosphate <=> UMP + MurAc(oyl-L-Ala-D-gamma-Glu-L-Lys-D-Ala-D-Ala)-diphospho-undecaprenol (R05629, EC 2.7.8.13). Catalysed by phospho-N-acetylmuramoyl-pentapeptide-transferase: G7067_08060.
Undecaprenyl-diphospho-N-acetylmuramoyl-(N-acetylglucosamine)-L-alanyl-gamma-D-glutamyl-L-lysyl-D-alanyl-D-alanine => Undecaprenyl-diphospho-N-acetylmuramoyl-(N-acetylglucosamine)-L-alanyl-D-isoglutaminyl-L-lysyl-D-alanyl-D-alanine. ATP + Undecaprenyl-diphospho-N-acetylmuramoyl-(N-acetylglucosamine)-L-alanyl-gamma-D-glutamyl-L-lysyl-D-alanyl-D-alanine + Ammonia <=> ADP + Orthophosphate + Undecaprenyl-diphospho-N-acetylmuramoyl-(N-acetylglucosamine)-L-alanyl-D-isoglutaminyl-L-lysyl-D-alanyl-D-alanine (R05030, EC 6.3.5.13). Catalysed by lipid II isoglutaminyl synthase (glutamine-hydrolysing): G7067_10000; lipid II isoglutaminyl synthase (glutamine-hydrolysing): G7067_10005.
UDP-N-acetylmuramoyl-L-alanyl-D-glutamate => UDP-N-acetylmuramoyl-L-alanyl-gamma-D-glutamyl-meso-2,6-diaminopimelate. ATP + UDP-N-acetylmuramoyl-L-alanyl-D-glutamate + meso-2,6-Diaminoheptanedioate <=> ADP + Orthophosphate + UDP-N-acetylmuramoyl-L-alanyl-gamma-D-glutamyl-meso-2,6-diaminopimelate (R02788, EC 6.3.2.13). Catalysed by UDP-N-acetylmuramoyl-L-alanyl-D-glutamate--2,6-diaminopimelate ligase: G7067_08050.
UDP-N-acetylmuramoyl-L-alanyl-gamma-D-glutamyl-meso-2,6-diaminopimelate + D-Alanyl-D-alanine => UDP-N-acetylmuramoyl-L-alanyl-D-glutamyl-6-carboxy-L-lysyl-D-alanyl-D-alanine. ATP + UDP-N-acetylmuramoyl-L-alanyl-gamma-D-glutamyl-meso-2,6-diaminopimelate + D-Alanyl-D-alanine <=> ADP + Orthophosphate + UDP-N-acetylmuramoyl-L-alanyl-D-glutamyl-6-carboxy-L-lysyl-D-alanyl-D-alanine (R04617, EC 6.3.2.10). Catalysed by UDP-N-acetylmuramoyl-tripeptide--D-alanyl-D-alanine ligase: G7067_08055.
UDP-N-acetylmuramoyl-L-alanyl-D-glutamyl-6-carboxy-L-lysyl-D-alanyl-D-alanine + di-trans,poly-cis-Undecaprenyl phosphate => Undecaprenyl-diphospho-N-acetylmuramoyl-L-alanyl-D-glutamyl-meso-2,6-diaminopimeloyl-D-alanyl-D-alanine. UDP-N-acetylmuramoyl-L-alanyl-D-glutamyl-6-carboxy-L-lysyl-D-alanyl-D-alanine + di-trans,poly-cis-Undecaprenyl phosphate <=> UMP + Undecaprenyl-diphospho-N-acetylmuramoyl-L-alanyl-D-glutamyl-meso-2,6-diaminopimeloyl-D-alanyl-D-alanine (R05630, EC 2.7.8.13). Catalysed by phospho-N-acetylmuramoyl-pentapeptide-transferase: G7067_08060.
UDP-N-acetyl-3-(1-carboxyvinyl)-D-glucosamine => UDP-N-acetylmuramate. UDP-N-acetylmuramate + NADP+ <=> UDP-N-acetyl-3-(1-carboxyvinyl)-D-glucosamine + NADPH + H+ (R03192, EC 1.3.1.98). Catalysed by UDP-N-acetylmuramate dehydrogenase: G7067_04215.
D-Alanine <=> D-Alanyl-D-alanine. ATP + 2 D-Alanine <=> ADP + Orthophosphate + D-Alanyl-D-alanine (R01150, EC 6.3.2.4). Catalysed by D-alanine-D-alanine ligase: G7067_10280.
trans,trans-Farnesyl diphosphate => di-trans,poly-cis-Undecaprenyl diphosphate. trans,trans-Farnesyl diphosphate + 8 Isopentenyl diphosphate <=> di-trans,poly-cis-Undecaprenyl diphosphate + 8 Diphosphate (R06447, EC 2.5.1.31). Catalysed by undecaprenyl diphosphate synthase: G7067_09145.
di-trans,poly-cis-Undecaprenyl diphosphate => di-trans,poly-cis-Undecaprenyl phosphate. di-trans,poly-cis-Undecaprenyl diphosphate + H2O <=> di-trans,poly-cis-Undecaprenyl phosphate + Orthophosphate (R05627, EC 3.6.1.27). Catalysed by undecaprenyl-diphosphatase: G7067_08530.

[Other genes on the map]
G7067_08045: penicillin-binding protein 2 [K03587; EC 3.4.16.4]
G7067_02435: penicillin-binding protein [K05364]
G7067_01785: hypothetical protein [K07258; EC 3.4.16.4]
G7067_12935: M15 family metallopeptidase [K07260; EC 3.4.17.14]

[Compounds on the reference map, across all species]
UDP-N-acetyl-alpha-D-glucosamine; D-Alanine; trans,trans-Farnesyl diphosphate; UDP-N-acetylmuramoyl-L-alanyl-D-glutamate; D-Alanyl-D-alanine; UDP-N-acetylmuramate; UDP-N-acetylmuramoyl-L-alanine; di-trans,poly-cis-Undecaprenyl diphosphate; UDP-N-acetyl-3-(1-carboxyvinyl)-D-glucosamine; UDPMurNAc(oyl-L-Ala-D-gamma-Glu-L-Lys-D-Ala-D-Ala); MurAc(oyl-L-Ala-D-gamma-Glu-L-Lys-D-Ala-D-Ala)-diphospho-undecaprenol; UDP-N-acetylmuramoyl-L-alanyl-gamma-D-glutamyl-meso-2,6-diaminopimelate; UDP-N-acetylmuramoyl-L-alanyl-D-glutamyl-6-carboxy-L-lysyl-D-alanyl-D-alanine; UDP-N-acetylmuramoyl-L-alanyl-gamma-D-glutamyl-L-lysine; Undecaprenyl-diphospho-N-acetylmuramoyl-(N-acetylglucosamine)-L-alanyl-gamma-D-glutamyl-L-lysyl-D-alanyl-D-alanine; Undecaprenyl-diphospho-N-acetylmuramoyl-(N-acetylglucosamine)-L-alanyl-D-isoglutaminyl-L-lysyl-D-alanyl-D-alanine; Undecaprenyl-diphospho-N-acetylmuramoyl-(N-acetylglucosamine)-L-alanyl-D-isoglutaminyl-L-lysyl-(glycyl)5-D-alanyl-D-alanine; Crosslinked peptidoglycan; Undecaprenyl-diphospho-N-acetylmuramoyl-L-alanyl-D-glutamyl-meso-2,6-diaminopimeloyl-D-alanyl-D-alanine; Undecaprenyl-diphospho-N-acetylmuramoyl-(N-acetylglucosamine)-L-alanyl-D-glutamyl-meso-2,6-diaminopimeloyl-D-alanyl-D-alanine; Undecaprenyl-diphospho-N-acetylmuramoyl-(N-acetylglucosamine)-L-alanyl-D-isoglutaminyl-L-lysyl-(glycyl)-D-alanyl-D-alanine; Undecaprenyl-diphospho-N-acetylmuramoyl-(N-acetylglucosamine)-L-alanyl-D-isoglutaminyl-L-lysyl-(glycyl)3-D-alanyl-D-alanine; Undecaprenyl-diphospho-N-acetylmuramoyl-(N-acetylglucosamine)-L-alanyl-gamma-D-glutamyl-L-lysyl-(L-alanyl-L-alanyl)-D-alanyl-D-alanine; Undecaprenyl-diphospho-N-acetylmuramoyl-(N-acetylglucosamine)-L-alanyl-gamma-D-glutamyl-L-lysyl-(L-alanyl)-D-alanyl-D-alanine; di-trans,poly-cis-Undecaprenyl phosphate; di-trans,poly-cis-Undecaprenol; UDP-N-acetyl-alpha-D-muramoyl-L-alanyl-L-glutamate

[Related pathways]
D-Amino acid metabolism; Amino sugar and nucleotide sugar metabolism; Terpenoid backbone biosynthesis
